MapMan bin: Protein homeostasis > ubiquitin-proteasome system > ubiquitin-fold protein conjugation > UFM conjugation
Species: Hordeum vulgare
Database: MapMan bin assignment (PLAZA 5.0)
Identifier: 19.2.2.6
Parent bin: Protein homeostasis > ubiquitin-proteasome system > ubiquitin-fold protein conjugation
Child terms with annotated genes: Protein homeostasis > ubiquitin-proteasome system > ubiquitin-fold protein conjugation > UFM conjugation > ubiquitin-fold protein (UFM) (1); Protein homeostasis > ubiquitin-proteasome system > ubiquitin-fold protein conjugation > UFM conjugation > UFM-activating E1 protein (1); Protein homeostasis > ubiquitin-proteasome system > ubiquitin-fold protein conjugation > UFM conjugation > UFM-conjugation E2 protein (1); Protein homeostasis > ubiquitin-proteasome system > ubiquitin-fold protein conjugation > UFM conjugation > UFM-ligase E3 protein (2)

Protein homeostasis > ubiquitin-proteasome system > ubiquitin-fold protein conjugation > UFM conjugation > ubiquitin-fold protein (UFM) (1):
Horvu_MOREX_3H01G683400

Protein homeostasis > ubiquitin-proteasome system > ubiquitin-fold protein conjugation > UFM conjugation > UFM-activating E1 protein (1):
- Horvu_MOREX_7H01G110000

Protein homeostasis > ubiquitin-proteasome system > ubiquitin-fold protein conjugation > UFM conjugation > UFM-conjugation E2 protein (1):
Horvu_MOREX_4H01G440800

Protein homeostasis > ubiquitin-proteasome system > ubiquitin-fold protein conjugation > UFM conjugation > UFM-ligase E3 protein (2):
- Horvu_MOREX_1H01G048700
- Horvu_MOREX_1H01G048800
